L-leucine biosynthesis in Scytonema hofmannii PCC 7110

Class: Amino-acid biosynthesis. Proteins placed by automatic annotation (unreviewed entries).

Sub-pathway: L-leucine from 3-methyl-2-oxobutanoate
Step 1 of 4: 2-isopropylmalate synthase (EC 2.3.3.13). Genes: leuA (WA1_32755, A0A139X455), leuA (WA1_29485, A0A139X5V1)
  3-methyl-2-oxobutanoate + acetyl-CoA + H2O = (2S)-2-isopropylmalate + CoA + H(+) [RHEA:21524]
Step 2 of 4: 3-isopropylmalate dehydratase (EC 4.2.1.33). Genes: leuC (WA1_22600, A0A139X978), WA1_22595 (A0A139X986)
  (2R,3S)-3-isopropylmalate = (2S)-2-isopropylmalate [RHEA:32287]
Step 3 of 4: 3-isopropylmalate dehydrogenase (EC 1.1.1.85). Genes: leuB (WA1_34195, A0A139X300)
  (2R,3S)-3-isopropylmalate + NAD(+) = 4-methyl-2-oxopentanoate + CO2 + NADH [RHEA:32271]
